Organism: Gossypium raimondii. PlantSEED functional roles with their genes and reactions; genes were assigned by protein similarity to curated Arabidopsis enzymes.

NAD-dependent malic enzyme (EC 1.1.1.38)
  genes: Gorai.012G081300.1, Gorai.007G097100.1, Gorai.001G170700.1
  NAD + L-Malate <=> NADH + CO2 + Pyruvate
Dihydrolipoamide acetyltransferase component of pyruvate dehydrogenase complex (EC 2.3.1.12)
  genes: Gorai.011G233300.1, Gorai.010G233900.1, Gorai.009G143100.1, Gorai.013G077100.1, Gorai.009G264100.1
  NAD + CoA + Pyruvate <=> NADH + CO2 + Acetyl-CoA
Dihydrolipoamide dehydrogenase of pyruvate dehydrogenase complex (EC 1.8.1.4)
  genes: Gorai.006G079100.1, Gorai.006G259300.1
  NAD + CoA + Pyruvate <=> NADH + CO2 + Acetyl-CoA
Pyruvate dehydrogenase E1 component alpha subunit (EC 1.2.4.1)
  genes: Gorai.005G187700.1, Gorai.009G345400.1, Gorai.008G130900.1, Gorai.007G112900.1, Gorai.008G208500.1
  NAD + CoA + Pyruvate <=> NADH + CO2 + Acetyl-CoA
Pyruvate dehydrogenase E1 component beta subunit (EC 1.2.4.1)
  genes: Gorai.008G156700.1, Gorai.005G195600.1, Gorai.002G022500.1, Gorai.009G154500.1, Gorai.010G238200.1, Gorai.010G167000.1
  NAD + CoA + Pyruvate <=> NADH + CO2 + Acetyl-CoA
Citrate synthase (si) (EC 2.3.3.1)
  genes: Gorai.007G069000.1, Gorai.009G167800.1
  CoA + H+ + Citrate <=> H2O + Acetyl-CoA + Oxaloacetate
Malate dehydrogenase (EC 1.1.1.37)
  genes: Gorai.003G034300.1, Gorai.002G211700.1, Gorai.001G074600.1, Gorai.003G097400.1, Gorai.007G037800.1, Gorai.002G063300.1, Gorai.009G372600.1, Gorai.008G107500.1, Gorai.005G050200.1, Gorai.006G221400.1, Gorai.011G174200.1
  NAD + L-Malate <=> NADH + Oxaloacetate + H+
Succinyl-CoA ligase [ADP-forming] alpha chain (EC 6.2.1.5)
  genes: Gorai.005G211200.1, Gorai.013G069200.1
  ATP + CoA + Succinate <=> ADP + Phosphate + Succinyl-CoA
Succinyl-CoA ligase [ADP-forming] beta chain (EC 6.2.1.5)
  genes: Gorai.001G180000.1, Gorai.001G179900.1
  ATP + CoA + Succinate <=> ADP + Phosphate + Succinyl-CoA
2-oxoglutarate dehydrogenase E1 component (EC 1.2.4.2)
  genes: Gorai.012G069400.1, Gorai.011G255300.1, Gorai.012G069500.1
  NAD + CoA + 2-Oxoglutarate <=> NADH + CO2 + Succinyl-CoA
Dihydrolipoamide dehydrogenase of 2-oxoglutarate dehydrogenase (EC 1.8.1.4)
  genes: Gorai.005G069400.1
  NAD + CoA + 2-Oxoglutarate <=> NADH + CO2 + Succinyl-CoA
Dihydrolipoamide succinyltransferase component (E2) of 2-oxoglutarate dehydrogenase complex (EC 2.3.1.61)
  genes: Gorai.004G031700.1, Gorai.009G441000.1, Gorai.010G181600.1
  NAD + CoA + 2-Oxoglutarate <=> NADH + CO2 + Succinyl-CoA
Malate synthase (EC 2.3.3.9)
  genes: Gorai.001G060900.1
  CoA + H+ + L-Malate <=> H2O + Acetyl-CoA + Glyoxalate
Isocitrate lyase (EC 4.1.3.1), group II (plants and fungi)
  genes: Gorai.013G099800.1, Gorai.005G150300.1
  D-threo-Isocitric acid <=> Succinate + Glyoxalate
Fumarate hydratase class II (EC 4.2.1.2)
  genes: Gorai.004G051500.1, Gorai.001G141300.1
  L-Malate <=> H2O + Fumarate
Aconitate hydratase (EC 4.2.1.3)
  genes: Gorai.009G438900.1, Gorai.009G439700.1, Gorai.003G006000.1, Gorai.008G061900.1, Gorai.005G149700.1, Gorai.009G327800.1, Gorai.008G173400.1, Gorai.009G440000.1
  D-threo-Isocitric acid <=> H2O + cis-Aconitate
  Citrate <=> H2O + cis-Aconitate
Succinate dehydrogenase (ubiquinone) cytochrome b560 subunit SDH3/SDHC
  genes: Gorai.009G090800.1, Gorai.001G167600.1, Gorai.011G157000.1
  Succinate + Ubiquinone-8 => Fumarate + Ubiquinol-8
Succinate dehydrogenase (ubiquinone) flavoprotein subunit SDH1/SDHA (EC 1.3.5.1)
  genes: Gorai.003G015500.1, Gorai.008G068200.1
  Succinate + Ubiquinone-8 => Fumarate + Ubiquinol-8
Succinate dehydrogenase (ubiquinone) iron-sulfur subunit SDH2/SDHB (EC 1.3.5.1)
  genes: Gorai.012G091400.1, Gorai.001G267500.1, Gorai.008G104300.1
  Succinate + Ubiquinone-8 => Fumarate + Ubiquinol-8
Succinate dehydrogenase (ubiquinone) plant-specific subunit SDH5
  genes: Gorai.010G017800.1
  Succinate + Ubiquinone-8 => Fumarate + Ubiquinol-8
Succinate dehydrogenase (ubiquinone) plant-specific subunit SDH6
  genes: Gorai.004G011900.1
  Succinate + Ubiquinone-8 => Fumarate + Ubiquinol-8
Succinate dehydrogenase (ubiquinone) plant-specific subunit SDH7
  genes: Gorai.008G297700.1
  Succinate + Ubiquinone-8 => Fumarate + Ubiquinol-8
Succinate dehydrogenase (ubiquinone) plant-specific subunit SDH8
  genes: Gorai.001G156200.1, Gorai.007G106900.1
  Succinate + Ubiquinone-8 => Fumarate + Ubiquinol-8
Pyruvate decarboxylase (EC 4.1.1.1)
  genes: Gorai.006G183900.1, Gorai.006G184000.1, Gorai.009G164100.1, Gorai.011G033400.1, Gorai.004G001200.1
  Pyruvate + H+ => CO2 + Acetaldehyde
Acetolactate synthase large subunit (EC 2.2.1.6)
  genes: Gorai.005G016600.1, Gorai.005G016500.1, Gorai.011G141100.1
  2 Pyruvate + H+ => CO2 + (S)-2-Acetolactate
  Pyruvate + H+ + 2-Oxobutyrate => CO2 + 2-Aceto-2-hydroxybutanoate
Acetolactate synthase small subunit (EC 2.2.1.6)
  genes: Gorai.005G007600.1, Gorai.006G233200.1, Gorai.013G024000.1
  2 Pyruvate + H+ => CO2 + (S)-2-Acetolactate
  Pyruvate + H+ + 2-Oxobutyrate => CO2 + 2-Aceto-2-hydroxybutanoate

PlantSEED subsystem: TCA cycle.
Class: Central Carbon
MetaCyc pathways covered: glyoxylate cycle; TCA cycle II (plants and fungi)